EMBL GEMs Methyloceanibacter caenitepidi Gela4: Anaplerotic Reactions
Organism: Methyloceanibacter caenitepidi Gela4
4 reactions and 5 genes.
The model file names no subsystems; reactions are grouped by the subsystem or pathway that their identifiers have in BiGG, VMH, KEGG or MetaCyc, so a group may be only a fragment of its pathway.

- H2O + Diphosphate → H+ + 2 Phosphate in the cytosol. Inorganic diphosphatase (EC 3.6.1.1), encoded by WP_045365829.1 or WP_045366754.1 or WP_045367750.1.
- H2O + Inorganic triphosphate → H+ + Phosphate + Diphosphate in the cytosol. Inorganic triphosphatase (EC 3.6.1.25), encoded by WP_045366754.1 or WP_045367750.1.
- CO2 + H2O + Phosphoenolpyruvate → H+ + Oxaloacetate + Phosphate in the cytosol. Phosphoenolpyruvate carboxylase (EC 4.1.1.31), encoded by WP_045369055.1.
- ATP + Oxaloacetate → ADP + CO2 + Phosphoenolpyruvate in the cytosol. Phosphoenolpyruvate carboxykinase (EC 4.1.1.49), encoded by WP_045364332.1.